Fatty acid beta-oxidation in Sutcliffiella cohnii

Class: Lipid metabolism. Proteins placed by automatic annotation (unreviewed entries).

Member: 3-hydroxyacyl-CoA dehydrogenase (EC 1.1.1.35). Genes: BC6307_18870 (A0A223KUN5)
  a (3S)-3-hydroxyacyl-CoA + NAD(+) = a 3-oxoacyl-CoA + NADH + H(+) [RHEA:22432]
